Glycolysis / Gluconeogenesis in unclassified Prevotella (metagenomic species pangenome msp_1994)
Subsystem of Gut microbiome atlas model msp_1994, a genome-scale metabolic model of unclassified Prevotella (metagenomic species pangenome msp_1994). It holds 11 reactions.
The model file names no subsystems; reactions are grouped by the subsystem or pathway that their identifiers have in BiGG, VMH, KEGG or MetaCyc, so a group may be only a fragment of its pathway.

- ATP + Oxaloacetate + H+ => ADP + CO2 + Phosphoenolpyruvate in the cytosol. ATP:oxaloacetate carboxy-lyase (transphosphorylating) (EC 4.1.1.49), no gene assigned.
- ADP + Phosphoenolpyruvate => ATP + Pyruvate in the cytosol. ATP:pyruvate O2-phosphotransferase (EC 2.7.1.40), no gene assigned.
- CoA + Pyruvate + 2 Oxidizedferredoxin => CO2 + Acetyl-CoA + 2 H+ + 2 Reducedferredoxin in the cytosol. pyruvate:ferredoxin 2-oxidoreductase (CoA-acetylating) (EC 1.2.7.1), no gene assigned.
- Acetyl-CoA + Dihydrolipoamide <=> CoA + S-Acetyldihydrolipoamide in the cytosol. acetyl-CoA:enzyme N6-(dihydrolipoyl)lysine S-acetyltransferase (EC 2.3.1.12), no gene assigned.
- Glyceraldehyde3-phosphate <=> Glycerone-phosphate in the cytosol. D-Glyceraldehyde-3-phosphate ketol-isomerase (EC 5.3.1.1), no gene assigned.
- NAD + Phosphate + Glyceraldehyde3-phosphate <=> NADH + 1,3-Bisphospho-D-glycerate in the cytosol. D-Glyceraldehyde-3-phosphate:NAD+ oxidoreductase(phosphorylating) (EC 1.2.1.12, 1.2.1.13, 1.2.1.59), no gene assigned.
- 2-Phospho-D-glycerate <=> 3-Phosphoglycerate in the cytosol. 2-Phospho-D-glycerate 2,3-phosphomutase (EC 5.4.2.1, 5.4.2.4), no gene assigned.
- D-Glucose <=> beta-D-Glucose in the cytosol. alpha-D-Glucose 1-epimerase (EC 5.1.3.3), no gene assigned.
- ATP + beta-D-Glucose => ADP + beta-D-Glucose 6-phosphate in the cytosol. ATP:D-glucose 6-phosphotransferase (EC 2.7.1.1, 2.7.1.2), no gene assigned.
- D-glucose-6-phosphate <=> beta-D-Glucose 6-phosphate in the cytosol. alpha-D-Glucose 6-phosphate ketol-isomerase (EC 5.1.3.15, 5.3.1.9), no gene assigned.
- beta-D-Glucose 6-phosphate <=> D-fructose-6-phosphate in the cytosol. beta-D-Glucose 6-phosphate ketol-isomerase (EC 5.3.1.9), no gene assigned.